Murein Biosynthesis in Arthrobacter globiformis NBRC 12137
Subsystem of EMBL GEMs Arthrobacter globiformis NBRC 12137, a genome-scale metabolic model of Arthrobacter globiformis NBRC 12137. It holds 10 reactions and 6 genes.
The model file names no subsystems; reactions are grouped by the subsystem or pathway that their identifiers have in BiGG, VMH, KEGG or MetaCyc, so a group may be only a fragment of its pathway.

1. Murein D,D-carboxypeptidase (murein5p3p) (periplasm), EC 3.4.16.4
   H2O + Two linked disacharide pentapeptide and tripeptide murein units (uncrosslinked, middle of chain) → D-Alanine + Two linked disacharide tetrapeptide and tripeptide murein units (uncrosslinked, middle of chain)  (periplasm)
   Genes: dacB [WP_003799715_1]

2. Murein polymerizing transglycosylase
   2 Undecaprenyl-diphospho-N-acetylmuramoyl-(N-acetylglucosamine)-L-ala-D-glu-meso-2,6-diaminopimeloyl-D-ala-D-ala [cytosol] → 2 H+ [cytosol] + 2 Undecaprenyl diphosphate [cytosol] + Two linked disacharide pentapeptide murein units (uncrosslinked, middle of chain) [periplasm]
   Genes: ARGLB_RS01070 [WP_003797881_1] or ARGLB_RS06330 [WP_003800257_1] or ARGLB_RS07105 [WP_043418226_1] or ARGLB_RS03965 [WP_050934270_1] or (murJ [WP_003800188_1] and ARGLB_RS03965 [WP_050934270_1])

3. Murein crosslinking transpeptidase 1A:(A2pm->D-ala) (periplasm)
   Two linked disacharide pentapeptide murein units (uncrosslinked, middle of chain) → D-Alanine + Two disacharide linked murein units, pentapeptide crosslinked tetrapeptide (A2pm->D-ala) (middle of chain)  (periplasm)
   Genes: ARGLB_RS06330 [WP_003800257_1] or ARGLB_RS07105 [WP_043418226_1] or ARGLB_RS03965 [WP_050934270_1]

4. Murein D,D-carboxypeptidase (murein5px4p) (periplasm), EC 3.4.16.4
   H2O + Two disacharide linked murein units, pentapeptide crosslinked tetrapeptide (A2pm->D-ala) (middle of chain) → D-Alanine + Two disacharide linked murein units, tetrapeptide corsslinked tetrapeptide (A2pm->D-ala) (middle of chain)  (periplasm)
   Genes: dacB [WP_003799715_1]

5. Murein crosslinking transpeptidase 1B:(A2pm->A2pm) (periplasm)
   Two linked disacharide pentapeptide murein units (uncrosslinked, middle of chain) → D-Alanyl-D-alanine + Two disacharide linked murein units, pentapeptide corsslinked tripeptide (A2pm->A2pm) (middle of chain)  (periplasm)
   Genes: ARGLB_RS06330 [WP_003800257_1] or ARGLB_RS07105 [WP_043418226_1] or ARGLB_RS03965 [WP_050934270_1]

6. Murein D,D-carboxypeptidase (murein5p5p) (periplasm), EC 3.4.16.4
   H2O + Two linked disacharide pentapeptide murein units (uncrosslinked, middle of chain) → D-Alanine + Two linked disacharide pentapeptide and tetrapeptide murein units (uncrosslinked, middle of chain)  (periplasm)
   Genes: dacB [WP_003799715_1]

7. Murein D,D-carboxypeptidase (murein5p4p) (periplasm), EC 3.4.16.4
   H2O + Two linked disacharide pentapeptide and tetrapeptide murein units (uncrosslinked, middle of chain) → D-Alanine + Two linked disacharide tetrapeptide murein units (uncrosslinked, middle of chain)  (periplasm)
   Genes: dacB [WP_003799715_1]

8. Murein polymerizing transglycosylase 2 (three linked units)
   Undecaprenyl-diphospho-N-acetylmuramoyl-(N-acetylglucosamine)-L-ala-D-glu-meso-2,6-diaminopimeloyl-D-ala-D-ala [cytosol] + Two linked disacharide pentapeptide murein units (uncrosslinked, middle of chain) [periplasm] → H+ [cytosol] + Undecaprenyl diphosphate [cytosol] + Three linked disacharide pentapeptide murein units (uncrosslinked, middle of chain) [periplasm]
   Genes: ARGLB_RS07105 [WP_043418226_1] or ARGLB_RS03965 [WP_050934270_1] or (murJ [WP_003800188_1] and ARGLB_RS03965 [WP_050934270_1])

9. Murein crosslinking transpeptidase 1A:(A2pm->D-ala) (periplasm)
   Three linked disacharide pentapeptide murein units (uncrosslinked, middle of chain) → 2 D-Alanine + Three disacharide linked murein units (pentapeptide crosslinked tetrapeptide (A2pm->D-ala) tetrapeptide corsslinked tetrapeptide (A2pm->D-ala)) (middle of chain)  (periplasm)
   Genes: ARGLB_RS06330 [WP_003800257_1] or ARGLB_RS07105 [WP_043418226_1] or ARGLB_RS03965 [WP_050934270_1]

10. Murein D,D-carboxypeptidase (murein5px4px4p) (periplasm), EC 3.4.16.4
   H2O + Three disacharide linked murein units (pentapeptide crosslinked tetrapeptide (A2pm->D-ala) tetrapeptide corsslinked tetrapeptide (A2pm->D-ala)) (middle of chain) → D-Alanine + Three disacharide linked murein units (tetrapeptide crosslinked tetrapeptide (A2pm->D-ala) & tetrapeptide corsslinked tetrapeptide (A2pm->D-ala)) (middle of chain)  (periplasm)
   Genes: dacB [WP_003799715_1]

Genes: ARGLB_RS06330, ARGLB_RS07105, ARGLB_RS03965, dacB, ARGLB_RS01070, murJ